Pathway: Valine, leucine and isoleucine biosynthesis - Bartonella clarridgeiae
KEGG pathway bcd00290
Organism: Bartonella clarridgeiae (Prokaryotes > Bacteria > Alphaproteobacteria > Bartonella)
The steps and any description are KEGG's general ones. This genome's genes are matched to them by orthology.
Class: Metabolism > Amino acid metabolism

[Valine/isoleucine biosynthesis, pyruvate => valine / 2-oxobutanoate => isoleucine (module M00019, partly present)]
1. Pyruvate => (S)-2-Acetolactate. Reaction R00226. No gene is listed for this step.
2. (S)-2-Acetolactate <=> 3-Hydroxy-3-methyl-2-oxobutanoic acid (R05071, EC 1.1.1.86). Catalysed by ketol-acid reductoisomerase: ilvC (BARCL_0581).
3. 3-Hydroxy-3-methyl-2-oxobutanoic acid <=> (R)-2,3-Dihydroxy-3-methylbutanoate. (R)-2,3-Dihydroxy-3-methylbutanoate + NADP+ <=> 3-Hydroxy-3-methyl-2-oxobutanoic acid + NADPH + H+ (R04440, EC 1.1.1.86). Catalysed by ketol-acid reductoisomerase: ilvC.
* Alternative to steps 2-3: (S)-2-Acetolactate => (R)-2,3-Dihydroxy-3-methylbutanoate. (R)-2,3-Dihydroxy-3-methylbutanoate + NADP+ <=> (S)-2-Acetolactate + NADPH + H+ (R04439, EC 1.1.1.86). Catalysed by ketol-acid reductoisomerase: ilvC.
4. (R)-2,3-Dihydroxy-3-methylbutanoate => 3-Methyl-2-oxobutanoic acid. Reaction R04441. No gene is listed for this step.
5. 3-Methyl-2-oxobutanoic acid => L-Valine. L-Valine + 2-Oxoglutarate <=> 3-Methyl-2-oxobutanoic acid + L-Glutamate (R01214, EC 2.6.1.42). Catalysed by branched-chain amino acid aminotransferase: ilvE (BARCL_0668).
6. New starting compound: 2-Oxobutanoate => (S)-2-Aceto-2-hydroxybutanoate. Reaction R08648. No gene is listed for this step.
7. (S)-2-Aceto-2-hydroxybutanoate <=> (R)-3-Hydroxy-3-methyl-2-oxopentanoate (R05069, EC 1.1.1.86). Catalysed by ketol-acid reductoisomerase: ilvC.
8. (R)-3-Hydroxy-3-methyl-2-oxopentanoate <=> (R)-2,3-Dihydroxy-3-methylpentanoate. (R)-2,3-Dihydroxy-3-methylpentanoate + NADP+ <=> (R)-3-Hydroxy-3-methyl-2-oxopentanoate + NADPH + H+ (R05068, EC 1.1.1.86). Catalysed by ketol-acid reductoisomerase: ilvC.
9. (R)-2,3-Dihydroxy-3-methylpentanoate => (S)-3-Methyl-2-oxopentanoic acid. Reaction R05070. No gene is listed for this step.
10. (S)-3-Methyl-2-oxopentanoic acid => L-Isoleucine. L-Isoleucine + 2-Oxoglutarate <=> (S)-3-Methyl-2-oxopentanoic acid + L-Glutamate (R02199, EC 2.6.1.42). Catalysed by branched-chain amino acid aminotransferase: ilvE.

[Further reactions]
* L-Leucine <=> 4-Methyl-2-oxopentanoate. L-Leucine + 2-Oxoglutarate <=> 4-Methyl-2-oxopentanoate + L-Glutamate (R01090, EC 2.6.1.42). Catalysed by branched-chain amino acid aminotransferase: ilvE.
